Organism: Homo sapiens

Predicted complexes listed under this subunit:
PSAPL1, [this subunit] [hu.MAP3]
SPRR1B, [this subunit] [hu.MAP3]

Subunit: PRSS16